Organism: Dyadobacter luticola. Proteins placed by automatic annotation (unreviewed entries).

Sub-pathway: ADP-L-glycero-beta-D-manno-heptose from D-glycero-beta-D-manno-heptose 7-phosphate
Step 4 of 4: ADP-glyceromanno-heptose 6-epimerase (EC 5.1.3.20). Genes: rfaD (FEN17_22600, A0A5R9KTE4)
  ADP-D-glycero-beta-D-manno-heptose = ADP-L-glycero-beta-D-manno-heptose [RHEA:17577]

Pathway: ADP-L-glycero-beta-D-manno-heptose biosynthesis (nucleotide-sugar biosynthesis) in Dyadobacter luticola.
